DTTP biosynthesis in Clostridium manihotivorum

Class: Pyrimidine metabolism. Proteins placed by automatic annotation (unreviewed entries).

Member: thymidylate synthase (EC 2.1.1.45). Genes: thyA (C1I91_00440, A0A410DMI0)
  dUMP + (6R)-5,10-methylene-5,6,7,8-tetrahydrofolate = 7,8-dihydrofolate + dTMP [RHEA:12104]
Member: thymidylate synthase (FAD) (EC 2.1.1.148). Genes: thyX (C1I91_03530, A0A3R5U3N5)
  dUMP + (6R)-5,10-methylene-5,6,7,8-tetrahydrofolate + NADPH + H(+) = dTMP + (6S)-5,6,7,8-tetrahydrofolate + NADP(+) [RHEA:29043]
